Organism: Thermodesulfatator autotrophicus. Proteins placed by automatic annotation (unreviewed entries).

Sub-pathway: L-homoserine from L-aspartate
Step 1 of 3: aspartate kinase (EC 2.7.2.4). Genes: TH606_05810 (A0A177E875)
  L-aspartate + ATP = 4-phospho-L-aspartate + ADP [RHEA:23776]
Step 2 of 3: aspartate-semialdehyde dehydrogenase (EC 1.2.1.11). Genes: asd (TH606_00860, A0A177EBY6)
  L-aspartate 4-semialdehyde + phosphate + NADP(+) = 4-phospho-L-aspartate + NADPH + H(+) [RHEA:24284]
Step 3 of 3: homoserine dehydrogenase (EC 1.1.1.3). Genes: TH606_08440 (A0A177E7G2)
  L-homoserine + NADP(+) = L-aspartate 4-semialdehyde + NADPH + H(+) [RHEA:15761]

Pathway: L-methionine biosynthesis via de novo pathway (amino-acid biosynthesis) in Thermodesulfatator autotrophicus.
